A KEGG organism pathway
Organism: Elaeis guineensis (African oil palm) (Eukaryotes > Plants > Monocots > Palm family)
Derived from the reference map by orthology, which does not show that the pathway is active here.

[Reaction sequence 1]
1. Geranylgeranyl diphosphate <=> ent-Copalyl diphosphate (R02068, EC 5.5.1.13). Catalysed by ent-copalyl diphosphate synthase: 105042778.
2. ent-Copalyl diphosphate => ent-Kaurene. ent-Copalyl diphosphate <=> ent-Kaurene + Diphosphate (R05092, EC 4.2.3.19). Catalysed by ent-kaurene synthase: 105059898, 105059899, 105059986, 140852068.
3. ent-Kaurene => Kaur-16-en-18-ol. ent-Kaurene + [Reduced NADPH---hemoprotein reductase] + Oxygen <=> Kaur-16-en-18-ol + [Oxidized NADPH---hemoprotein reductase] + H2O (R06291, EC 1.14.14.86). Catalysed by ent-kaurene oxidase: 105040426, 105047970.
4. Kaur-16-en-18-ol => Kaur-16-en-18-al. Kaur-16-en-18-ol + [Reduced NADPH---hemoprotein reductase] + Oxygen <=> Kaur-16-en-18-al + [Oxidized NADPH---hemoprotein reductase] + 2 H2O (R06292, EC 1.14.14.86). Catalysed by ent-kaurene oxidase: 105040426, 105047970.
5. Kaur-16-en-18-al => Kaur-16-en-18-oic acid. Kaur-16-en-18-al + [Reduced NADPH---hemoprotein reductase] + Oxygen <=> Kaur-16-en-18-oic acid + [Oxidized NADPH---hemoprotein reductase] + H2O (R06293, EC 1.14.14.86). Catalysed by ent-kaurene oxidase: 105040426, 105047970.
6. Kaur-16-en-18-oic acid => ent-7alpha-Hydroxykaur-16-en-19-oic acid. Kaur-16-en-18-oic acid + [Reduced NADPH---hemoprotein reductase] + Oxygen <=> ent-7alpha-Hydroxykaur-16-en-19-oic acid + [Oxidized NADPH---hemoprotein reductase] + H2O (R06294, EC 1.14.14.107). Catalysed by ent-kaurenoic acid monooxygenase: 105055009, 105059578.
7. ent-7alpha-Hydroxykaur-16-en-19-oic acid => Gibberellin A12 aldehyde. ent-7alpha-Hydroxykaur-16-en-19-oic acid + [Reduced NADPH---hemoprotein reductase] + Oxygen <=> Gibberellin A12 aldehyde + [Oxidized NADPH---hemoprotein reductase] + 2 H2O (R06295, EC 1.14.14.107). Catalysed by ent-kaurenoic acid monooxygenase: 105055009, 105059578.
8. Gibberellin A12 aldehyde => Gibberellin A12. Gibberellin A12 aldehyde + [Reduced NADPH---hemoprotein reductase] + Oxygen <=> Gibberellin A12 + [Oxidized NADPH---hemoprotein reductase] + H2O (R06297, EC 1.14.14.107). Catalysed by ent-kaurenoic acid monooxygenase: 105055009, 105059578.

[Reaction sequence 2]
1. Gibberellin A12 => Gibberellin A15 open lactone. Gibberellin A12 + 2-Oxoglutarate + Oxygen <=> Gibberellin A15 open lactone + Succinate + CO2 (R06322, EC 1.14.11.12). Catalysed by gibberellin-44 dioxygenase: 105034967, 105037036, 105043222, 105051806, 105054284, 140851055, 140857221.
2. Gibberellin A15 open lactone => Gibberellin A24. Gibberellin A15 open lactone + 2-Oxoglutarate + Oxygen <=> Gibberellin A24 + Succinate + CO2 + H2O (R06323, EC 1.14.11.12). Catalysed by gibberellin-44 dioxygenase: 105034967, 105037036, 105043222, 105051806, 105054284, 140851055, 140857221.
3. Gibberellin A24 => Gibberellin A9. Gibberellin A24 <=> Gibberellin A9 + CO2 (R06326, EC 1.14.11.12). Catalysed by gibberellin-44 dioxygenase: 105034967, 105037036, 105043222, 105051806, 105054284, 140851055, 140857221.
4. Gibberellin A9 => Gibberellin A4. Gibberellin A9 + 2-Oxoglutarate + Oxygen <=> Gibberellin A4 + Succinate + CO2 (R06336, EC 1.14.11.15). Catalysed by gibberellin 3beta-dioxygenase: 105040246, 105040324, 105047870, 105059757.
5. New starting compound: Gibberellin A53 => Gibberellin A44 diacid. Gibberellin A53 + 2-Oxoglutarate + Oxygen <=> Gibberellin A44 diacid + Succinate + CO2 (R05097, EC 1.14.11.12). Catalysed by gibberellin-44 dioxygenase: 105034967, 105037036, 105043222, 105051806, 105054284, 140851055, 140857221.
6. Gibberellin A44 diacid => Gibberellin A19. Gibberellin A44 diacid + 2-Oxoglutarate + Oxygen <=> Gibberellin A19 + Succinate + CO2 + H2O (R03806, EC 1.14.11.12). Catalysed by gibberellin-44 dioxygenase: 105034967, 105037036, 105043222, 105051806, 105054284, 140851055, 140857221.
7. Gibberellin A19 => Gibberellin A20. Gibberellin A19 + 2 2-Oxoglutarate + 2 Oxygen <=> Gibberellin A20 + 3 CO2 + 2 Succinate + H2O (R03807, EC 1.14.11.12). Catalysed by gibberellin-44 dioxygenase: 105034967, 105037036, 105043222, 105051806, 105054284, 140851055, 140857221.
8. Gibberellin A20 => Gibberellin A1. Gibberellin A20 + 2-Oxoglutarate + Oxygen <=> Gibberellin A1 + Succinate + CO2 (R03009, EC 1.14.11.15). Catalysed by gibberellin 3beta-dioxygenase: 105040246, 105040324, 105047870, 105059757.

[Further reactions]
  ent-7alpha-Hydroxykaur-16-en-19-oic acid => 6beta,7beta-Dihydroxykaurenoic acid. ent-7alpha-Hydroxykaur-16-en-19-oic acid + [Reduced NADPH---hemoprotein reductase] + Oxygen <=> 6beta,7beta-Dihydroxykaurenoic acid + [Oxidized NADPH---hemoprotein reductase] + H2O (R06296, EC 1.14.14.107). Catalysed by ent-kaurenoic acid monooxygenase: 105055009, 105059578.
  Gibberellin A4 => Gibberellin A34. Gibberellin A4 + 2-Oxoglutarate + Oxygen <=> Gibberellin A34 + Succinate + CO2 (R06338, EC 1.14.11.13). Catalysed by gibberellin 2beta-dioxygenase: 105034258, 105039985, 105040629, 105043827, 105044591, 105044974, 105046893, 105047400, 105048141, 105052066, 105053705, 105055378, 105057308, 140858461.
  Gibberellin A34 <=> Gibberellin A34-catabolite (R06342, EC 1.14.11.13). Catalysed by gibberellin 2beta-dioxygenase: 105034258, 105039985, 105040629, 105043827, 105044591, 105044974, 105046893, 105047400, 105048141, 105052066, 105053705, 105055378, 105057308, 140858461.
  Gibberellin A1 => Gibberellin A8. Gibberellin A1 + 2-Oxoglutarate + Oxygen <=> Gibberellin A8 + Succinate + CO2 (R03008, EC 1.14.11.13). Catalysed by gibberellin 2beta-dioxygenase: 105034258, 105039985, 105040629, 105043827, 105044591, 105044974, 105046893, 105047400, 105048141, 105052066, 105053705, 105055378, 105057308, 140858461.
  Gibberellin A8 <=> Gibberellin A8-catabolite (R06345, EC 1.14.11.13). Catalysed by gibberellin 2beta-dioxygenase: 105034258, 105039985, 105040629, 105043827, 105044591, 105044974, 105046893, 105047400, 105048141, 105052066, 105053705, 105055378, 105057308, 140858461.
  Gibberellin A12 <=> Gibberellin A53 (R06329). Catalysed by gibberellin 13-oxidase: 105044868.
  Gibberellin A20 => Gibberellin A29. Gibberellin A20 + 2-Oxoglutarate + Oxygen <=> Gibberellin A29 + Succinate + CO2 (R03809, EC 1.14.11.13). Catalysed by gibberellin 2beta-dioxygenase: 105034258, 105039985, 105040629, 105043827, 105044591, 105044974, 105046893, 105047400, 105048141, 105052066, 105053705, 105055378, 105057308, 140858461.
  Gibberellin A29 <=> Gibberellin A29-catabolite (R06344, EC 1.14.11.13). Catalysed by gibberellin 2beta-dioxygenase: 105034258, 105039985, 105040629, 105043827, 105044591, 105044974, 105046893, 105047400, 105048141, 105052066, 105053705, 105055378, 105057308, 140858461.
  Gibberellin A9 => Gibberellin A51. Gibberellin A9 + 2-Oxoglutarate + Oxygen <=> Gibberellin A51 + Succinate + CO2 (R06337, EC 1.14.11.13). Catalysed by gibberellin 2beta-dioxygenase: 105034258, 105039985, 105040629, 105043827, 105044591, 105044974, 105046893, 105047400, 105048141, 105052066, 105053705, 105055378, 105057308, 140858461.
  Gibberellin A51 <=> Gibberellin A51-catabolite (R06343, EC 1.14.11.13). Catalysed by gibberellin 2beta-dioxygenase: 105034258, 105039985, 105040629, 105043827, 105044591, 105044974, 105046893, 105047400, 105048141, 105052066, 105053705, 105055378, 105057308, 140858461.

This pathway is Diterpenoid biosynthesis - Elaeis guineensis (African oil palm).
KEGG pathway egu00904
Class: Metabolism > Metabolism of terpenoids and polyketides

[Modules complete in this genome]
  Gibberellin A12 biosynthesis, plants, GAPP => GA12 (M00927)
  Gibberellin A4/A1 biosynthesis, plants, GA12/GA53 => GA4/GA1 (M00928)
